MapMan bin: Vesicle trafficking > clathrin coated vesicle (CCV) machinery > AP-2 cargo adaptor complex > AP2A large alpha subunit
Species: Ostreococcus lucimarinus
Database: MapMan bin assignment (Mercator4 X4, Ensembl Plants 39)
Identifier: 22.1.3.1
Parent bin: Vesicle trafficking > clathrin coated vesicle (CCV) machinery > AP-2 cargo adaptor complex

Genes assigned to this bin (2):
- OSTLU_48152 (predicted protein)
- OSTLU_278 (predicted protein)
